RNA processing > organelle machinery > RNA modification > C-to-U RNA editing > PPR-type RNA editing factor activities > RNA editing factor (SLO4)
Allium sativum, MapMan bin assignment (PLAZA 5.0)

Identifier: 16.11.3.3.4.38
Parent bin: RNA processing > organelle machinery > RNA modification > C-to-U RNA editing > PPR-type RNA editing factor activities

Genes assigned to this bin (1):
- Asa5G01550
